L-homocysteine biosynthesis in Pelistega indica

Class: Amino-acid biosynthesis. Proteins placed by automatic annotation (unreviewed entries).

Sub-pathway: L-homocysteine from S-adenosyl-L-homocysteine
Step 1 of 1: adenosylhomocysteinase (EC 3.13.2.1). Genes: ahcY (V757_10025, V8FWS2)
  S-adenosyl-L-homocysteine + H2O = L-homocysteine + adenosine [RHEA:21708]
